# Photosynthesis > photophosphorylation > chlororespiration > NADH dehydrogenase-like (NDH) complex > assembly and maintenance > assembly factor (NDF5)

Organism: Lupinus albus
Source: MapMan bin assignment (PLAZA 5.0)

Genes assigned to this bin (1):
- Lalb_Chr06g0173971

Identifier: 1.1.8.1.6.7
Parent bin: Photosynthesis > photophosphorylation > chlororespiration > NADH dehydrogenase-like (NDH) complex > assembly and maintenance
